# Protein translocation > nucleus > nucleocytoplasmic transport > nuclear transport receptor activities > export karyopherin (XPO3/XPOT)

Organism: Physcomitrium patens
Source: MapMan bin assignment (MapMan store resource 542)

Genes assigned to this bin (1):
- pp3c12_21910v3.1

Identifier: 23.5.2.1.9
Parent bin: Protein translocation > nucleus > nucleocytoplasmic transport > nuclear transport receptor activities
